# Inositol phosphate metabolism - Streptomyces subrutilus
KEGG pathway ssub00562
Organism: Streptomyces subrutilus (Prokaryotes > Bacteria > Actinomycetota > Streptomyces)
Genes are placed on KEGG's reference pathway by orthology. The organism may not use every step.
Class: Metabolism > Carbohydrate metabolism

## Reactions
- 1D-myo-Inositol 3-phosphate => myo-Inositol. 1D-myo-Inositol 3-phosphate + H2O <=> myo-Inositol + Orthophosphate (R01187, EC 3.1.3.25). Catalysed by myo-inositol-1(or 4)-monophosphatase: CP968_08740, CP968_31010.
- 1-Phosphatidyl-D-myo-inositol => Inositol 1-phosphate. 1-Phosphatidyl-D-myo-inositol + H2O <=> Inositol 1-phosphate + 1,2-Diacyl-sn-glycerol (R03332, EC 3.1.4.3). Catalysed by phospholipase C: CP968_01090.
- Inositol 1-phosphate => myo-Inositol. Inositol 1-phosphate + H2O <=> myo-Inositol + Orthophosphate (R01185, EC 3.1.3.25). Catalysed by myo-inositol-1(or 4)-monophosphatase: CP968_08740, CP968_31010.
- 1D-myo-Inositol 3-phosphate => 1-Phosphatidyl-1D-myo-inositol 3-phosphate. 1D-myo-Inositol 3-phosphate + CDP-diacylglycerol <=> 1-Phosphatidyl-1D-myo-inositol 3-phosphate + CMP (R13328, EC 2.7.8.-). Catalysed by phosphatidylinositol phosphate synthase: CP968_26950.
- myo-Inositol 4-phosphate => myo-Inositol. myo-Inositol 4-phosphate + H2O <=> myo-Inositol + Orthophosphate (R01186, EC 3.1.3.25). Catalysed by myo-inositol-1(or 4)-monophosphatase: CP968_08740, CP968_31010.
- Phytic acid => D-myo-Inositol 1,2,4,5,6-pentakisphosphate. Phytic acid + H2O <=> D-myo-Inositol 1,2,4,5,6-pentakisphosphate + Orthophosphate (R03371, EC 3.1.3.8). Catalysed by 3-phytase: CP968_28575.
- D-Glucose 6-phosphate <=> 1D-myo-Inositol 3-phosphate (R07324, EC 5.5.1.4). Catalysed by myo-inositol-1-phosphate synthase: CP968_05160, CP968_17080.
